L-arginine biosynthesis in Psychrobacter sanguinis

Class: Amino-acid biosynthesis. Proteins placed by automatic annotation (unreviewed entries).

Sub-pathway: N(2)-acetyl-L-ornithine from L-glutamate
Step 1 of 4: amino-acid N-acetyltransferase (EC 2.3.1.1). Genes: argA (GB996_08065, A0A844M1S7)
  L-glutamate + acetyl-CoA = N-acetyl-L-glutamate + CoA + H(+) [RHEA:24292]
Step 1 of 4: amino-acid N-acetyltransferase (EC 2.3.1.1); glutamate N-acetyltransferase (EC 2.3.1.35). Genes: argJ (GB996_10900, A0A844M2X6)
  L-glutamate + acetyl-CoA = N-acetyl-L-glutamate + CoA + H(+) [RHEA:24292]
  N(2)-acetyl-L-ornithine + L-glutamate = N-acetyl-L-glutamate + L-ornithine [RHEA:15349]
Step 2 of 4: acetylglutamate kinase (EC 2.7.2.8). Genes: argB (GB996_10605, A0A844M3R2)
  N-acetyl-L-glutamate + ATP = N-acetyl-L-glutamyl 5-phosphate + ADP [RHEA:14629]
Step 3 of 4: N-acetyl-gamma-glutamyl-phosphate reductase (EC 1.2.1.38). Genes: argC (GB996_04915, A0A844M033)
  N-acetyl-L-glutamate 5-semialdehyde + phosphate + NADP(+) = N-acetyl-L-glutamyl 5-phosphate + NADPH + H(+) [RHEA:21588]
Step 4 of 4: acetylornithine transaminase (EC 2.6.1.11). Genes: argD (GB996_08390, A0A844M1K2)
  N(2)-acetyl-L-ornithine + 2-oxoglutarate = N-acetyl-L-glutamate 5-semialdehyde + L-glutamate [RHEA:18049]

Sub-pathway: carbamoyl phosphate from bicarbonate
Step 1 of 1: carbamoyl-phosphate synthase (glutamine-hydrolyzing) (EC 6.3.5.5). Genes: carA (GB996_04100, A0A844LZM4)
  hydrogencarbonate + L-glutamine + 2 ATP + H2O = carbamoyl phosphate + L-glutamate + 2 ADP + phosphate + 2 H(+) [RHEA:18633]
  L-glutamine + H2O = L-glutamate + NH4(+) [RHEA:15889]
Step 1 of 1: carbamoyl-phosphate synthase (glutamine-hydrolyzing) (EC 6.3.5.5); carbamoyl-phosphate synthase (ammonia) (EC 6.3.4.16). Genes: carB (GB996_04105, A0A844LZI0)
  hydrogencarbonate + L-glutamine + 2 ATP + H2O = carbamoyl phosphate + L-glutamate + 2 ADP + phosphate + 2 H(+) [RHEA:18633]
  hydrogencarbonate + NH4(+) + 2 ATP = carbamoyl phosphate + 2 ADP + phosphate + 2 H(+) [RHEA:18029]

Sub-pathway: L-arginine from L-ornithine and carbamoyl phosphate
Step 2 of 3: argininosuccinate synthase (EC 6.3.4.5). Genes: argG (GB996_05225, A0A844LZT9)
  L-citrulline + L-aspartate + ATP = 2-(N(omega)-L-arginino)succinate + AMP + diphosphate + H(+) [RHEA:10932]
Step 3 of 3: argininosuccinate lyase (EC 4.3.2.1). Genes: argH (GB996_07455, A0A844M113)
  2-(N(omega)-L-arginino)succinate = fumarate + L-arginine [RHEA:24020]
